AGORA2 Proteus vulgaris ATCC 49132: Transport, periplasmatic (part 1 of 2)
Organism: Proteus vulgaris ATCC 49132
301 reactions.
Reactions are grouped by the subsystem they have in other AGORA2 strains.

1. meso-2,6-Diaminoheptanedioate diffusion extracellular to periplasm
   meso-2,6-Diaminoheptanedioate [extracellular] ⇌ meso-2,6-Diaminoheptanedioate [periplasm]

2. meso-2,6-Diaminoheptanedioate transport via proton symport, reversible, periplasmatic
   meso-2,6-Diaminoheptanedioate [periplasm] + proton [periplasm] ⇌ meso-2,6-Diaminoheptanedioate [cytoplasm] + proton [cytoplasm]

3. 4-Aminobutanoate diffusion extracellular to periplasm
   4-Aminobutanoate [extracellular] ⇌ 4-Aminobutanoate [periplasm]

4. 4-aminobutyrate/glutamate antiport, periplasmatic
   4-Aminobutanoate [cytoplasm] + L-glutamate [periplasm] ⇌ 4-Aminobutanoate [periplasm] + L-glutamate [cytoplasm]

5. Na+/glutamate symport (reversible), periplasmatic
   L-glutamate [periplasm] + Sodium [periplasm] ⇌ L-glutamate [cytoplasm] + Sodium [cytoplasm]

6. acetaldehyde diffusion extracellular to periplasm
   Acetaldehyde [extracellular] ⇌ Acetaldehyde [periplasm]

7. Acetaldehyde Reversible Transport, periplasmatic
   Acetaldehyde [periplasm] ⇌ Acetaldehyde [cytoplasm]

8. N-acetyl-D-glucosamine diffusion extracellular to periplasm
   N-acetyl-D-glucosamine [extracellular] ⇌ N-acetyl-D-glucosamine [periplasm]

9. N-Acetyl-D-glucosamine transport via PEP:Pyr PTS, periplasmatic
   N-acetyl-D-glucosamine [periplasm] + Phosphoenolpyruvate [cytoplasm] → N-acetyl-D-glucosamine 6-phosphate(2-) [cytoplasm] + Pyruvate [cytoplasm]

10. acetate diffusion extracellular to periplasm
   Acetate [extracellular] ⇌ Acetate [periplasm]

11. acetate transporter, periplasmatic
   Acetate [periplasm] ⇌ Acetate [cytoplasm]

12. Adenosine diffusion extracellular to periplasm
   Adenosine [extracellular] ⇌ Adenosine [periplasm]

13. Adenosine Transport Cnt3, periplasmatic
   Adenosine [periplasm] + proton [periplasm] ⇌ Adenosine [cytoplasm] + proton [cytoplasm]

14. Adenosylcobalamin diffusion extracellular to periplasm
   Adenosylcobalamin [extracellular] ⇌ Adenosylcobalamin [periplasm]

15. Adenosylcobalamin transport via ABC system, periplasmatic
   Adenosylcobalamin [periplasm] + ATP [cytoplasm] + Water [cytoplasm] → Adenosylcobalamin [cytoplasm] + ADP [cytoplasm] + proton [cytoplasm] + hydrogenphosphate [cytoplasm]

16. 2-Oxoglutarate diffusion extracellular to periplasm
   2-Oxoglutarate [extracellular] ⇌ 2-Oxoglutarate [periplasm]

17. 2-oxoglutarate reversible transport via symport, periplasmatic
   2-Oxoglutarate [periplasm] + proton [periplasm] ⇌ 2-Oxoglutarate [cytoplasm] + proton [cytoplasm]

18. L-alanyl-L-aspartate diffusion extracellular to periplasm
   L-alanyl-L-aspartate [extracellular] ⇌ L-alanyl-L-aspartate [periplasm]

19. L-alanyl-L-aspartate transport via ABC system, periplasmatic
   L-alanyl-L-aspartate [periplasm] + ATP [cytoplasm] + Water [cytoplasm] → ADP [cytoplasm] + L-alanyl-L-aspartate [cytoplasm] + proton [cytoplasm] + hydrogenphosphate [cytoplasm]

20. L-alanyl-L-glutamine diffusion extracellular to periplasm
   L-alanyl-L-glutamine [extracellular] ⇌ L-alanyl-L-glutamine [periplasm]

21. L-alanyl-L-glutamine transport via ABC system, periplasmatic
   L-alanyl-L-glutamine [periplasm] + ATP [cytoplasm] + Water [cytoplasm] → ADP [cytoplasm] + L-alanyl-L-glutamine [cytoplasm] + proton [cytoplasm] + hydrogenphosphate [cytoplasm]

22. L-alanyl-L-glutamate diffusion extracellular to periplasm
   L-alanyl-L-glutamate [extracellular] ⇌ L-alanyl-L-glutamate [periplasm]

23. L-alanyl-L-glutamate transport via ABC system, periplasmatic
   L-alanyl-L-glutamate [periplasm] + ATP [cytoplasm] + Water [cytoplasm] → ADP [cytoplasm] + L-alanyl-L-glutamate [cytoplasm] + proton [cytoplasm] + hydrogenphosphate [cytoplasm]

24. L-alanylglycine diffusion extracellular to periplasm
   L-alanylglycine [extracellular] ⇌ L-alanylglycine [periplasm]

25. L-alanylglycine transport via ABC system, periplasmatic
   L-alanylglycine [periplasm] + ATP [cytoplasm] + Water [cytoplasm] → ADP [cytoplasm] + L-alanylglycine [cytoplasm] + proton [cytoplasm] + hydrogenphosphate [cytoplasm]

26. L-alanyl-L-histidine diffusion extracellular to periplasm
   L-alanyl-L-histidine [extracellular] ⇌ L-alanyl-L-histidine [periplasm]

27. L-alanyl-L-histidine transport via ABC system, periplasmatic
   L-alanyl-L-histidine [periplasm] + ATP [cytoplasm] + Water [cytoplasm] → ADP [cytoplasm] + L-alanyl-L-histidine [cytoplasm] + proton [cytoplasm] + hydrogenphosphate [cytoplasm]

28. L-alanyl-L-leucine diffusion extracellular to periplasm
   L-alanyl-L-leucine [extracellular] ⇌ L-alanyl-L-leucine [periplasm]

29. L-alanyl-L-leucine transport via ABC system, periplasmatic
   L-alanyl-L-leucine [periplasm] + ATP [cytoplasm] + Water [cytoplasm] → ADP [cytoplasm] + L-alanyl-L-leucine [cytoplasm] + proton [cytoplasm] + hydrogenphosphate [cytoplasm]

30. L-alanyl-L-threonine diffusion extracellular to periplasm
   L-alanyl-L-threonine [extracellular] ⇌ L-alanyl-L-threonine [periplasm]

31. L-alanyl-L-threonine transport via ABC system, periplasmatic
   L-alanyl-L-threonine [periplasm] + ATP [cytoplasm] + Water [cytoplasm] → ADP [cytoplasm] + L-alanyl-L-threonine [cytoplasm] + proton [cytoplasm] + hydrogenphosphate [cytoplasm]

32. D-alanine diffusion extracellular to periplasm
   D-alanine [extracellular] ⇌ D-alanine [periplasm]

33. D-Alanine Transport via Proton Symport, periplasmatic
   D-alanine [periplasm] + proton [periplasm] ⇌ D-alanine [cytoplasm] + proton [cytoplasm]

34. Arbutin diffusion extracellular to periplasm
   Arbutin [extracellular] ⇌ Arbutin [periplasm]

35. arbutin transport via PEP:Pyr PTS, periplasmatic
   Arbutin [periplasm] + Phosphoenolpyruvate [cytoplasm] → Arbutin 6-phosphate [cytoplasm] + Pyruvate [cytoplasm]

36. L-arginine diffusion extracellular to periplasm
   L-arginine [extracellular] ⇌ L-arginine [periplasm]

37. L-arginine transport via ABC system, periplasmatic, EC 3.6.3.21
   L-arginine [periplasm] + ATP [cytoplasm] + Water [cytoplasm] → ADP [cytoplasm] + L-arginine [cytoplasm] + proton [cytoplasm] + hydrogenphosphate [cytoplasm]

38. Y+Lat2 Utilized Transport, periplasmatic
   L-arginine [periplasm] + Ornithine [cytoplasm] ⇌ L-arginine [cytoplasm] + Ornithine [periplasm]

39. Ornithine diffusion extracellular to periplasm
   Ornithine [extracellular] ⇌ Ornithine [periplasm]

40. arsenite diffusion extracellular to periplasm
   arsenite [extracellular] ⇌ arsenite [periplasm]

41. arsenite transport via diffusion, periplasmatic
   arsenite [periplasm] ⇌ arsenite [cytoplasm]

42. arsenate diffusion extracellular to periplasm
   arsenate [extracellular] ⇌ arsenate [periplasm]

43. Arsenate transport via permease, periplasmatic
   arsenate [periplasm] ⇌ arsenate [cytoplasm]

44. L-aspartate diffusion extracellular to periplasm
   L-aspartate [extracellular] ⇌ L-aspartate [periplasm]

45. L-aspartate transport via ABC system, periplasmatic, EC 3.6.3.21
   L-aspartate [periplasm] + ATP [cytoplasm] + Water [cytoplasm] → ADP [cytoplasm] + L-aspartate [cytoplasm] + proton [cytoplasm] + hydrogenphosphate [cytoplasm]

46. Aspartate transport via proton symport (2 H), periplasmatic
   L-aspartate [periplasm] + 2 proton [periplasm] ⇌ L-aspartate [cytoplasm] + 2 proton [cytoplasm]

47. L-asparate transport via proton symport (3 H), periplasmatic
   L-aspartate [periplasm] + 3 proton [periplasm] → L-aspartate [cytoplasm] + 3 proton [cytoplasm]

48. (R)-3-hydroxybutyrate diffusion extracellular to periplasm
   (R)-3-hydroxybutyrate [extracellular] ⇌ (R)-3-hydroxybutyrate [periplasm]

49. Transport of (R)-3-hydroxybutanoate [extraorganism-cytosol](passive), periplasmatic
   (R)-3-hydroxybutyrate [periplasm] ⇌ (R)-3-hydroxybutyrate [cytoplasm]

50. calcium(2+) diffusion extracellular to periplasm, EC 3.6.3.8
   calcium(2+) [extracellular] ⇌ calcium(2+) [periplasm]

51. Calcium transport via proton antiport, irreversible, periplasmatic
   calcium(2+) [periplasm] + proton [cytoplasm] → calcium(2+) [cytoplasm] + proton [periplasm]

52. Cob(I)alamin diffusion extracellular to periplasm
   Cob(I)alamin [extracellular] ⇌ Cob(I)alamin [periplasm]

53. Cob(1)alamin transport via ABC system, periplasmatic, EC 3.6.3.33
   ATP [cytoplasm] + Cob(I)alamin [periplasm] + Water [cytoplasm] → ADP [cytoplasm] + Cob(I)alamin [cytoplasm] + proton [cytoplasm] + hydrogenphosphate [cytoplasm]

54. Cob(II)alamin diffusion extracellular to periplasm
   Cob(II)alamin [extracellular] ⇌ Cob(II)alamin [periplasm]

55. Cob(II)alamin transport via ABC system, periplasmatic
   ATP [cytoplasm] + Cob(II)alamin [periplasm] + Water [cytoplasm] → ADP [cytoplasm] + Cob(II)alamin [cytoplasm] + proton [cytoplasm] + hydrogenphosphate [cytoplasm]

56. cadmium transport out via ABC system, periplasmatic
   ATP [cytoplasm] + Cadmium [cytoplasm] + Water [cytoplasm] → ADP [cytoplasm] + Cadmium [periplasm] + proton [cytoplasm] + hydrogenphosphate [cytoplasm]

57. cadmium transport out via antiport, reversible, periplasmatic
   Cadmium [cytoplasm] + proton [periplasm] + potassium [periplasm] ⇌ Cadmium [periplasm] + proton [cytoplasm] + potassium [cytoplasm]

58. Cadmium diffusion extracellular to periplasm
   Cadmium [extracellular] ⇌ Cadmium [periplasm]

59. potassium transport via uniport reversible (facilitated diffusion), periplasmatic
   potassium [periplasm] ⇌ potassium [cytoplasm]

60. potassium proton antiporter irreversible, periplasmatic
   proton [periplasm] + potassium [cytoplasm] → proton [cytoplasm] + potassium [periplasm]

61. potassium diffusion extracellular to periplasm
   potassium [extracellular] ⇌ potassium [periplasm]

62. ZN2t4, periplasmatic
   proton [periplasm] + potassium [periplasm] + Zinc [cytoplasm] ⇌ proton [cytoplasm] + potassium [cytoplasm] + Zinc [periplasm]

63. Zinc diffusion extracellular to periplasm
   Zinc [extracellular] ⇌ Zinc [periplasm]

64. zinc transport via ABC system, periplasmatic, EC 3.6.3.5
   ATP [cytoplasm] + Water [cytoplasm] + Zinc [periplasm] → ADP [cytoplasm] + proton [cytoplasm] + hydrogenphosphate [cytoplasm] + Zinc [cytoplasm]

65. L-cysteinylglycine diffusion extracellular to periplasm
   L-cysteinylglycine [extracellular] ⇌ L-cysteinylglycine [periplasm]

66. L-cysteinylglycine transport via ABC system, periplasmatic
   ATP [cytoplasm] + L-cysteinylglycine [periplasm] + Water [cytoplasm] → ADP [cytoplasm] + L-cysteinylglycine [cytoplasm] + proton [cytoplasm] + hydrogenphosphate [cytoplasm]

67. Choline diffusion extracellular to periplasm
   Choline [extracellular] ⇌ Choline [periplasm]

68. choline transport via proton symport, reversible, periplasmatic
   Choline [periplasm] + proton [periplasm] ⇌ Choline [cytoplasm] + proton [cytoplasm]

69. Citrate diffusion extracellular to periplasm
   Citrate [extracellular] ⇌ Citrate [periplasm]

70. iron (III) dicitrate transport via ABC system, periplasmatic
   ATP [cytoplasm] + 2 Citrate [periplasm] + Fe3+ [periplasm] + Water [cytoplasm] → ADP [cytoplasm] + 2 Citrate [cytoplasm] + Fe3+ [cytoplasm] + proton [cytoplasm] + hydrogenphosphate [cytoplasm]

71. Chloride diffusion extracellular to periplasm
   Chloride [extracellular] ⇌ Chloride [periplasm]

72. Major Facilitator(MFS) TCDB:2.A.1.14.6, periplasmatic
   Chloride [periplasm] ⇌ Chloride [cytoplasm]

73. carbon dioxide diffusion extracellular to periplasm
   Carbon dioxide [extracellular] ⇌ Carbon dioxide [periplasm]

74. CO2 Transporter via Diffusion, periplasmatic
   Carbon dioxide [periplasm] ⇌ Carbon dioxide [cytoplasm]

75. Co2+ diffusion extracellular to periplasm
   Co2+ [extracellular] ⇌ Co2+ [periplasm]

76. cobalt transport in/out via permease (no H+), periplasmatic
   Co2+ [cytoplasm] ⇌ Co2+ [periplasm]

77. L-Carnitine diffusion extracellular to periplasm
   L-Carnitine [extracellular] ⇌ L-Carnitine [periplasm]

78. Carnitine/butyrobetaine antiporter, periplasmatic
   L-Carnitine [periplasm] + gamma-butyrobetaine [cytoplasm] ⇌ L-Carnitine [cytoplasm] + gamma-butyrobetaine [periplasm]

79. gamma-butyrobetaine diffusion extracellular to periplasm
   gamma-butyrobetaine [extracellular] ⇌ gamma-butyrobetaine [periplasm]

80. cytosine diffusion extracellular to periplasm
   cytosine [extracellular] ⇌ cytosine [periplasm]

81. cytosine transport in via proton symport, periplasmatic
   cytosine [periplasm] + proton [periplasm] → cytosine [cytoplasm] + proton [cytoplasm]

82. crotonobetaine diffusion extracellular to periplasm
   crotonobetaine [extracellular] ⇌ crotonobetaine [periplasm]

83. Crotonobetaine transport, periplasmatic
   crotonobetaine [cytoplasm] → crotonobetaine [periplasm]

84. Cu2+ diffusion extracellular to periplasm
   Cu2+ [extracellular] ⇌ Cu2+ [periplasm]

85. Copper transport via ABC system, periplasmatic
   ATP [cytoplasm] + Cu2+ [periplasm] + Water [cytoplasm] → ADP [cytoplasm] + Cu2+ [cytoplasm] + proton [cytoplasm] + hydrogenphosphate [cytoplasm]

86. Copper export via ATPase, periplasmatic
   ATP [cytoplasm] + Cu2+ [cytoplasm] + Water [cytoplasm] → ADP [cytoplasm] + Cu2+ [periplasm] + proton [cytoplasm] + hydrogenphosphate [cytoplasm]

87. Cytidine diffusion extracellular to periplasm
   Cytidine [extracellular] ⇌ Cytidine [periplasm]

88. Cytidine Transport in via Proton Symport, Reversible, periplasmatic
   Cytidine [periplasm] + proton [periplasm] ⇌ Cytidine [cytoplasm] + proton [cytoplasm]

89. 2-deoxyadenosine diffusion extracellular to periplasm
   2-deoxyadenosine [extracellular] ⇌ 2-deoxyadenosine [periplasm]

90. deoxyadenosine transport in via proton symport reversible, periplasmatic
   2-deoxyadenosine [periplasm] + proton [periplasm] ⇌ 2-deoxyadenosine [cytoplasm] + proton [cytoplasm]

91. Deoxycytidine diffusion extracellular to periplasm
   Deoxycytidine [extracellular] ⇌ Deoxycytidine [periplasm]

92. deoxycytidine transport in via proton symport reversible, periplasmatic
   Deoxycytidine [periplasm] + proton [periplasm] ⇌ Deoxycytidine [cytoplasm] + proton [cytoplasm]

93. Dextrin diffusion extracellular to periplasm
   Dextrin [extracellular] ⇌ Dextrin [periplasm]

94. Dextrin uptake via ABC transporter, periplasmatic
   ATP [cytoplasm] + Dextrin [periplasm] + Water [cytoplasm] → ADP [cytoplasm] + Dextrin [cytoplasm] + proton [cytoplasm] + hydrogenphosphate [cytoplasm]

95. Deoxyguanosine diffusion extracellular to periplasm
   Deoxyguanosine [extracellular] ⇌ Deoxyguanosine [periplasm]

96. deoxyguanosine transport in via proton symport, periplasmatic
   Deoxyguanosine [periplasm] + proton [periplasm] → Deoxyguanosine [cytoplasm] + proton [cytoplasm]

97. Deoxyinosine diffusion extracellular to periplasm
   Deoxyinosine [extracellular] ⇌ Deoxyinosine [periplasm]

98. deoxyinosine transport in via proton symport, periplasmatic
   Deoxyinosine [periplasm] + proton [periplasm] → Deoxyinosine [cytoplasm] + proton [cytoplasm]

99. 2-deoxy-D-ribose diffusion extracellular to periplasm
   2-deoxy-D-ribose [extracellular] ⇌ 2-deoxy-D-ribose [periplasm]

100. Deoxyribose transport via ABC system, periplasmatic
   ATP [cytoplasm] + 2-deoxy-D-ribose [periplasm] + Water [cytoplasm] → ADP [cytoplasm] + 2-deoxy-D-ribose [cytoplasm] + proton [cytoplasm] + hydrogenphosphate [cytoplasm]

101. Deoxyuridine diffusion extracellular to periplasm
   Deoxyuridine [extracellular] ⇌ Deoxyuridine [periplasm]

102. deoxyuridine transport in via proton symport, periplasmatic
   Deoxyuridine [periplasm] + proton [periplasm] → Deoxyuridine [cytoplasm] + proton [cytoplasm]

103. ethanol diffusion extracellular to periplasm
   Ethanol [extracellular] ⇌ Ethanol [periplasm]

104. ethanol reversible transport via proton symport, periplasmatic
   Ethanol [periplasm] + proton [periplasm] ⇌ Ethanol [cytoplasm] + proton [cytoplasm]

105. Fe2+ diffusion extracellular to periplasm
   Fe2+ [extracellular] ⇌ Fe2+ [periplasm]

106. iron (II) transport via ABC system, periplasmatic
   ATP [cytoplasm] + Fe2+ [periplasm] + Water [cytoplasm] → ADP [cytoplasm] + Fe2+ [cytoplasm] + proton [cytoplasm] + hydrogenphosphate [cytoplasm]

107. Fe3+ diffusion extracellular to periplasm
   Fe3+ [extracellular] ⇌ Fe3+ [periplasm]

108. iron (III) transport via ABC system, periplasmatic, EC 3.6.3.30
   ATP [cytoplasm] + Fe3+ [periplasm] + Water [cytoplasm] → ADP [cytoplasm] + Fe3+ [cytoplasm] + proton [cytoplasm] + hydrogenphosphate [cytoplasm]

109. iron III transport, periplasmatic
   Fe3+ [periplasm] → Fe3+ [cytoplasm]

110. Formate diffusion extracellular to periplasm
   Formate [extracellular] ⇌ Formate [periplasm]

111. formate transport in via proton symport, periplasmatic
   Formate [periplasm] + proton [periplasm] ⇌ Formate [cytoplasm] + proton [cytoplasm]

112. D-Fructose diffusion extracellular to periplasm
   D-Fructose [extracellular] ⇌ D-Fructose [periplasm]

113. D-fructose transport via PEP:Pyr PTS, periplasmatic
   D-Fructose [periplasm] + Phosphoenolpyruvate [cytoplasm] → D-Fructose 1-phosphate [cytoplasm] + Pyruvate [cytoplasm]

114. Fumarate diffusion extracellular to periplasm
   Fumarate [extracellular] ⇌ Fumarate [periplasm]

115. Fumarate transport via proton symport (2 H), periplasmatic
   Fumarate [periplasm] + 2 proton [periplasm] → Fumarate [cytoplasm] + 2 proton [cytoplasm]

116. Fumarate transport via diffusion, periplasmatic
   Fumarate [cytoplasm] ⇌ Fumarate [periplasm]

117. galactitol diffusion extracellular to periplasm
   galactitol [extracellular] ⇌ galactitol [periplasm]

118. Galactitol transport via PEP:Pyr PTS, periplasmatic
   galactitol [periplasm] + Phosphoenolpyruvate [cytoplasm] → Galactitol 1-phosphate [cytoplasm] + Pyruvate [cytoplasm]

119. D-Galactose diffusion extracellular to periplasm
   D-Galactose [extracellular] ⇌ D-Galactose [periplasm]

120. D-galactose transport via ABC system, periplasmatic, EC 3.6.3.17
   ATP [cytoplasm] + D-Galactose [periplasm] + Water [cytoplasm] → ADP [cytoplasm] + D-Galactose [cytoplasm] + proton [cytoplasm] + hydrogenphosphate [cytoplasm]

121. D-Glucosamine diffusion extracellular to periplasm
   D-Glucosamine [extracellular] ⇌ D-Glucosamine [periplasm]

122. D-glucosamine transport via PEP:Pyr PTS, periplasmatic
   D-Glucosamine [periplasm] + Phosphoenolpyruvate [cytoplasm] → D-Glucosamine 6-phosphate [cytoplasm] + Pyruvate [cytoplasm]

123. gamma-butyrobetaine transport, periplasmatic
   gamma-butyrobetaine [cytoplasm] → gamma-butyrobetaine [periplasm]

124. glycolaldehyde diffusion extracellular to periplasm
   glycolaldehyde [extracellular] ⇌ glycolaldehyde [periplasm]

125. Glycoaldehydye reversible transport, periplasmatic
   glycolaldehyde [periplasm] ⇌ glycolaldehyde [cytoplasm]

126. D-glucose diffusion extracellular to periplasm
   D-glucose [extracellular] ⇌ D-glucose [periplasm]

127. D-glucose transport via ABC system, periplasmatic, EC 3.6.3.17
   ATP [cytoplasm] + D-glucose [periplasm] + Water [cytoplasm] → ADP [cytoplasm] + D-glucose [cytoplasm] + proton [cytoplasm] + hydrogenphosphate [cytoplasm]

128. D-glucose transport via PEP:Pyr PTS, periplasmatic
   D-glucose [periplasm] + Phosphoenolpyruvate [cytoplasm] → D-Glucose 6-phosphate [cytoplasm] + Pyruvate [cytoplasm]

129. L-glutamate diffusion extracellular to periplasm
   L-glutamate [extracellular] ⇌ L-glutamate [periplasm]

130. L-glutamate transport via ABC system, periplasmatic, EC 3.6.3.21
   ATP [cytoplasm] + L-glutamate [periplasm] + Water [cytoplasm] → ADP [cytoplasm] + L-glutamate [cytoplasm] + proton [cytoplasm] + hydrogenphosphate [cytoplasm]

131. Glycyl-L-asparagine diffusion extracellular to periplasm
   Glycyl-L-asparagine [extracellular] ⇌ Glycyl-L-asparagine [periplasm]

132. Glycyl-L-asparagine transport via ABC system, periplasmatic
   ATP [cytoplasm] + Glycyl-L-asparagine [periplasm] + Water [cytoplasm] → ADP [cytoplasm] + Glycyl-L-asparagine [cytoplasm] + proton [cytoplasm] + hydrogenphosphate [cytoplasm]

133. Glycyl-L-aspartate diffusion extracellular to periplasm
   Glycyl-L-aspartate [extracellular] ⇌ Glycyl-L-aspartate [periplasm]

134. Glycyl-L-aspartate transport via ABC system, periplasmatic
   ATP [cytoplasm] + Glycyl-L-aspartate [periplasm] + Water [cytoplasm] → ADP [cytoplasm] + Glycyl-L-aspartate [cytoplasm] + proton [cytoplasm] + hydrogenphosphate [cytoplasm]

135. glycine betaine diffusion extracellular to periplasm
   glycine betaine [extracellular] ⇌ glycine betaine [periplasm]

136. Glycine betaine transport via ABC system, periplasmatic
   ATP [cytoplasm] + glycine betaine [periplasm] + Water [cytoplasm] → ADP [cytoplasm] + glycine betaine [cytoplasm] + proton [cytoplasm] + hydrogenphosphate [cytoplasm]

137. Glycerol 3-phosphate diffusion extracellular to periplasm
   Glycerol 3-phosphate [extracellular] ⇌ Glycerol 3-phosphate [periplasm]

138. sn-Glycerol 3-phosphate transport via ABC system, periplasmatic, EC 3.6.3.20
   ATP [cytoplasm] + Glycerol 3-phosphate [periplasm] + Water [cytoplasm] → ADP [cytoplasm] + Glycerol 3-phosphate [cytoplasm] + proton [cytoplasm] + hydrogenphosphate [cytoplasm]

139. glycerol-3-phosphate transport in via proton symport irreversible, periplasmatic
   Glycerol 3-phosphate [periplasm] + proton [periplasm] → Glycerol 3-phosphate [cytoplasm] + proton [cytoplasm]

140. Gly-Cys diffusion extracellular to periplasm
   Gly-Cys [extracellular] ⇌ Gly-Cys [periplasm]

141. Gly-Cys ABC transporter, periplasmatic
   ATP [cytoplasm] + Gly-Cys [periplasm] + Water [cytoplasm] → ADP [cytoplasm] + Gly-Cys [cytoplasm] + proton [cytoplasm] + hydrogenphosphate [cytoplasm]

142. Glycerol diffusion extracellular to periplasm
   Glycerol [extracellular] ⇌ Glycerol [periplasm]

143. Glycerol Transport via Channel, periplasmatic
   Glycerol [cytoplasm] ⇌ Glycerol [periplasm]

144. Glycyl-L-glutamine diffusion extracellular to periplasm
   Glycyl-L-glutamine [extracellular] ⇌ Glycyl-L-glutamine [periplasm]

145. Glycyl-L-glutamine transport via ABC system, periplasmatic
   ATP [cytoplasm] + Glycyl-L-glutamine [periplasm] + Water [cytoplasm] → ADP [cytoplasm] + Glycyl-L-glutamine [cytoplasm] + proton [cytoplasm] + hydrogenphosphate [cytoplasm]

146. Glycyl-L-glutamate diffusion extracellular to periplasm
   Glycyl-L-glutamate [extracellular] ⇌ Glycyl-L-glutamate [periplasm]

147. Glycyl-L-glutamate transport via ABC system, periplasmatic
   ATP [cytoplasm] + Glycyl-L-glutamate [periplasm] + Water [cytoplasm] → ADP [cytoplasm] + Glycyl-L-glutamate [cytoplasm] + proton [cytoplasm] + hydrogenphosphate [cytoplasm]

148. Glycylleucine diffusion extracellular to periplasm
   Glycylleucine [extracellular] ⇌ Glycylleucine [periplasm]